ELMO2: predicted functional interactions
Reactome functional interaction network. Organism: Homo sapiens.

- ELMO2 has a predicted functional interaction (classifier score) with DOCK2 (0.89), DOCK4 (0.96), DOCK5 (0.94), ELMO1 (0.92), ELMO3 (0.93).